# Polyamine metabolism > spermidine biosynthesis

Organism: Ananas comosus
Source: MapMan bin assignment (PLAZA 5.0)

Polyamine metabolism > spermidine biosynthesis > S-adenosyl methionine decarboxylase (1):
Aco028327

Polyamine metabolism > spermidine biosynthesis > spermidine synthase (1):
- Aco029313

Polyamine metabolism > spermidine biosynthesis > spermine synthase (1):
Aco000360

Polyamine metabolism > spermidine biosynthesis > thermospermine synthase (1):
- LOC109725029 (thermospermine synthase ACAULIS5)

Identifier: 8.2
Parent bin: Polyamine metabolism
Child terms with annotated genes: Polyamine metabolism > spermidine biosynthesis > S-adenosyl methionine decarboxylase (1); Polyamine metabolism > spermidine biosynthesis > spermidine synthase (1); Polyamine metabolism > spermidine biosynthesis > spermine synthase (1); Polyamine metabolism > spermidine biosynthesis > thermospermine synthase (1)
